Organism: Acidomonas methanolica NBRC 104435. Proteins placed by automatic annotation (unreviewed entries).

Sub-pathway: phosphatidate from CDP-diacylglycerol
Step 1 of 1: CDP-diacylglycerol diphosphatase (EC 3.6.1.26). Genes: Amme_041_076 (A0A023D4H2)
  a CDP-1,2-diacyl-sn-glycerol + H2O = a 1,2-diacyl-sn-glycero-3-phosphate + CMP + 2 H(+) [RHEA:15221]

Pathway: CDP-diacylglycerol degradation (phospholipid metabolism) in Acidomonas methanolica NBRC 104435.
